A KEGG organism pathway
Organism: Cololabis saira (Pacific saury) (Eukaryotes > Animals > Fishes > other Teleostei)
Derived from the reference map by orthology, which does not show that the pathway is active here.

## Reaction sequence 1
1) 1-Phosphatidyl-D-myo-inositol => 1-Phosphatidyl-1D-myo-inositol 4-phosphate. ATP + 1-Phosphatidyl-D-myo-inositol <=> ADP + 1-Phosphatidyl-1D-myo-inositol 4-phosphate (R03361, EC 2.7.1.67). Catalysed by phosphatidylinositol 4-kinase A: pi4kab (133450682), pi4kaa (133455119); phosphatidylinositol 4-kinase type 2: pi4k2a (133443432), pi4k2b (133449142); phosphatidylinositol 4-kinase B: pi4kb (133440540), 133461178.
2) 1-Phosphatidyl-1D-myo-inositol 4-phosphate => 1-Phosphatidyl-D-myo-inositol 4,5-bisphosphate. ATP + 1-Phosphatidyl-1D-myo-inositol 4-phosphate <=> ADP + 1-Phosphatidyl-D-myo-inositol 4,5-bisphosphate (R03469, EC 2.7.1.68). Catalysed by 1-phosphatidylinositol-4-phosphate 5-kinase: 133431908, pip5k1bb (133450425), 133452607, pip5k1ba (133455450), pip5k1ca (133458163), 133461407.
3) 1-Phosphatidyl-D-myo-inositol 4,5-bisphosphate => D-myo-Inositol 1,4,5-trisphosphate. 1-Phosphatidyl-D-myo-inositol 4,5-bisphosphate + H2O <=> D-myo-Inositol 1,4,5-trisphosphate + 1,2-Diacyl-sn-glycerol (R03435, EC 3.1.4.11). Catalysed by phosphatidylinositol phospholipase C, gamma-1: plcg1 (133457101), 133458677; phosphatidylinositol phospholipase C, delta: 133419715, 133419720, plcd3a (133421807), plcd1a (133423614), 133425113, 133425169, plcd4b (133446094), plcd1b (133453141); phosphatidylinositol phospholipase C, beta: 133418720, plcb3 (133420813), plcb2 (133462872), plcb1 (133463587), plcb1l (133464380); phosphatidylinositol phospholipase C, gamma-2: plcg2 (133443937); phosphatidylinositol phospholipase C, epsilon: plce1 (133419472); phosphatidylinositol phospholipase C, zeta: 133443765; phosphatidylinositol phospholipase C, eta: plch1 (133441832), plch2b (133448645), plch2a (133456892).
4) D-myo-Inositol 1,4,5-trisphosphate => 1D-myo-Inositol 1,3,4,5-tetrakisphosphate. ATP + D-myo-Inositol 1,4,5-trisphosphate <=> ADP + 1D-myo-Inositol 1,3,4,5-tetrakisphosphate (R03433, EC 2.7.1.127). Catalysed by 1D-myo-inositol-triphosphate 3-kinase: itpkcb (133441791), si:ch73-22a13.3 (133447618), itpka (133462517), itpkb (133464706).

## Reaction sequence 2 (genes listed for only part of it)
1) 1D-myo-Inositol 1,3,4-trisphosphate => 1D-myo-Inositol 1,3,4,6-tetrakisphosphate. ATP + 1D-myo-Inositol 1,3,4-trisphosphate <=> ADP + 1D-myo-Inositol 1,3,4,6-tetrakisphosphate (R03429, EC 2.7.1.159). Catalysed by inositol-1,3,4-trisphosphate 5/6-kinase / inositol-tetrakisphosphate 1-kinase: itpk1b (133462250).
2) 1D-myo-Inositol 1,3,4,6-tetrakisphosphate => 1D-myo-Inositol 1,3,4,5,6-pentakisphosphate. Reaction R03478. No gene is listed for this step.
3) 1D-myo-Inositol 1,3,4,5,6-pentakisphosphate => Phytic acid. Phytic acid + ADP <=> 1D-myo-Inositol 1,3,4,5,6-pentakisphosphate + ATP (R05202, EC 2.7.1.158). Catalysed by inositol-pentakisphosphate 2-kinase: ippk (133448246).

## Reaction sequence 3 (genes listed for only part of it)
1) 1D-myo-Inositol 1,3,4,5-tetrakisphosphate => 1D-myo-Inositol 1,3,4-trisphosphate. 1D-myo-Inositol 1,3,4,5-tetrakisphosphate + H2O <=> 1D-myo-Inositol 1,3,4-trisphosphate + Orthophosphate (R03430, EC 3.1.3.56). Catalysed by inositol polyphosphate 5-phosphatase INPP5A: inpp5l (133450335), 133463714; inositol polyphosphate 5-phosphatase INPP5J/K: 133441391, inpp5jb (133450513), inpp5ja (133455284), inpp5kb (133459326).
2) 1D-myo-Inositol 1,3,4-trisphosphate => D-myo-Inositol 3,4-bisphosphate. 1D-myo-Inositol 1,3,4-trisphosphate + H2O <=> D-myo-Inositol 3,4-bisphosphate + Orthophosphate (R03427, EC 3.1.3.57). Catalysed by inositol polyphosphate 1-phosphatase: inpp1 (133448686).
3) D-myo-Inositol 3,4-bisphosphate => 1D-myo-Inositol 3-phosphate. D-myo-Inositol 3,4-bisphosphate + H2O <=> 1D-myo-Inositol 3-phosphate + Orthophosphate (R04372, EC 3.1.3.66). Catalysed by inositol polyphosphate-4-phosphatase: 133425172, inpp4b (133440744), inpp4aa (133446269).
4) 1D-myo-Inositol 3-phosphate => myo-Inositol. Reaction R01187. No gene is listed for this step.

## Further reactions
* 1-Phosphatidyl-D-myo-inositol => Inositol 1-phosphate. 1-Phosphatidyl-D-myo-inositol + H2O <=> Inositol 1-phosphate + 1,2-Diacyl-sn-glycerol (R03332, EC 3.1.4.11, 4.6.1.13). Catalysed by phosphatidylinositol phospholipase C, gamma-1: plcg1, 133458677; 1-phosphatidylinositol phosphodiesterase: si:dkey-266f7.9 (133461038); phosphatidylinositol phospholipase C, delta: 133419715, 133419720, plcd3a, plcd1a, 133425113, 133425169, plcd4b, plcd1b; phosphatidylinositol phospholipase C, beta: 133418720, plcb3, plcb2, plcb1, plcb1l; phosphatidylinositol phospholipase C, gamma-2: plcg2; phosphatidylinositol phospholipase C, epsilon: plce1; phosphatidylinositol phospholipase C, zeta: 133443765; phosphatidylinositol phospholipase C, eta: plch1, plch2b, plch2a.
* 3-Oxopropanoate => Acetyl-CoA. 3-Oxopropanoate + CoA + NAD+ <=> Acetyl-CoA + CO2 + NADH + H+ (R00705, EC 1.2.1.18, 1.2.1.27). Catalysed by malonate-semialdehyde dehydrogenase (acetylating) / methylmalonate-semialdehyde dehydrogenase: aldh6a1 (133462522), 133464697.
* 3-Oxopropanoate => Acetyl-CoA. 3-Oxopropanoate + CoA + NADP+ <=> Acetyl-CoA + CO2 + NADPH + H+ (R00706, EC 1.2.1.18). Catalysed by malonate-semialdehyde dehydrogenase (acetylating) / methylmalonate-semialdehyde dehydrogenase: aldh6a1, 133464697.
* Glycerone phosphate => D-Glyceraldehyde 3-phosphate. D-Glyceraldehyde 3-phosphate <=> Glycerone phosphate (R01015, EC 5.3.1.1). Catalysed by triosephosphate isomerase (TIM): tpi1b (133435065), tpi1a (133460731).
* myo-Inositol => D-Glucuronate. myo-Inositol + Oxygen <=> D-Glucuronate + H2O (R01184, EC 1.13.99.1). Catalysed by inositol oxygenase: miox (133444286).
* myo-Inositol => 1-Phosphatidyl-D-myo-inositol. CDP-diacylglycerol + myo-Inositol <=> CMP + 1-Phosphatidyl-D-myo-inositol (R01802, EC 2.7.8.11). Catalysed by CDP-diacylglycerol--inositol 3-phosphatidyltransferase: cdipt (133422391).
* 1-Phosphatidyl-D-myo-inositol => 1-Phosphatidyl-1D-myo-inositol 3-phosphate. ATP + 1-Phosphatidyl-D-myo-inositol <=> ADP + 1-Phosphatidyl-1D-myo-inositol 3-phosphate (R03362, EC 2.7.1.137, 2.7.1.154). Catalysed by phosphatidylinositol 3-kinase: pik3c3 (133420304); phosphatidylinositol-4-phosphate 3-kinase: pik3c2a (133443684), pik3c2g (133443764), pik3c2b (133449011).
* 1-Phosphatidyl-1D-myo-inositol 3-phosphate => 1-Phosphatidyl-D-myo-inositol. 1-Phosphatidyl-1D-myo-inositol 3-phosphate + H2O <=> 1-Phosphatidyl-D-myo-inositol + Orthophosphate (R03363, EC 3.1.3.64, 3.1.3.67). Catalysed by myotubularin: mtm1 (133420827); phosphatidylinositol-3,4,5-trisphosphate 3-phosphatase and dual-specificity protein phosphatase PTEN: ptenb (133418786), 133464057.
* Phosphatidylinositol-3,4,5-trisphosphate => 1-Phosphatidyl-D-myo-inositol 4,5-bisphosphate. Phosphatidylinositol-3,4,5-trisphosphate + H2O <=> 1-Phosphatidyl-D-myo-inositol 4,5-bisphosphate + Orthophosphate (R04513, EC 3.1.3.67). Catalysed by phosphatidylinositol-3,4,5-trisphosphate 3-phosphatase and dual-specificity protein phosphatase PTEN: ptenb, 133464057.
* 1-Phosphatidyl-D-myo-inositol 4,5-bisphosphate => 1-Phosphatidyl-1D-myo-inositol 4-phosphate. 1-Phosphatidyl-D-myo-inositol 4,5-bisphosphate + H2O <=> 1-Phosphatidyl-1D-myo-inositol 4-phosphate + Orthophosphate (R04404, EC 3.1.3.36). Catalysed by inositol polyphosphate 5-phosphatase INPP5B/F: inpp5b (133436881), ocrl (133447163); inositol polyphosphate 5-phosphatase INPP5E: inpp5e (133451460).
* 1-Phosphatidyl-1D-myo-inositol 4-phosphate => 1-Phosphatidyl-1D-myo-inositol 3,4-bisphosphate. ATP + 1-Phosphatidyl-1D-myo-inositol 4-phosphate <=> ADP + 1-Phosphatidyl-1D-myo-inositol 3,4-bisphosphate (R05795, EC 2.7.1.154). Catalysed by phosphatidylinositol-4-phosphate 3-kinase: pik3c2a, pik3c2g, pik3c2b.
* 1-Phosphatidyl-1D-myo-inositol 3,4-bisphosphate => 1-Phosphatidyl-1D-myo-inositol 3-phosphate. 1-Phosphatidyl-1D-myo-inositol 3,4-bisphosphate + H2O <=> 1-Phosphatidyl-1D-myo-inositol 3-phosphate + Orthophosphate (R07299, EC 3.1.3.66). Catalysed by inositol polyphosphate-4-phosphatase: 133425172, inpp4b, inpp4aa.
* 1-Phosphatidyl-1D-myo-inositol 3-phosphate => 1-Phosphatidyl-1D-myo-inositol 3,5-bisphosphate. ATP + 1-Phosphatidyl-1D-myo-inositol 3-phosphate <=> ADP + 1-Phosphatidyl-1D-myo-inositol 3,5-bisphosphate (R05802, EC 2.7.1.150). Catalysed by 1-phosphatidylinositol-3-phosphate 5-kinase: pikfyve (133445774).
* 1-Phosphatidyl-1D-myo-inositol 3,5-bisphosphate => 1-Phosphatidyl-1D-myo-inositol 5-phosphate. 1-Phosphatidyl-1D-myo-inositol 3,5-bisphosphate + H2O <=> 1-Phosphatidyl-1D-myo-inositol 5-phosphate + Orthophosphate (R10928, EC 3.1.3.95). Catalysed by myotubularin: mtm1; myotubularin-related protein 1/2: mtmr1a (133420826), mtmr2 (133459706); myotubularin-related protein 3/4: mtmr3 (133451437), mtmr4 (133459818); myotubularin-related protein 6/7/8: mtmr6 (133422980), mtmr7b (133446161), mtmr7a (133447197); myotubularin-related protein 14: mtmr14 (133448966).
* 1-Phosphatidyl-1D-myo-inositol 5-phosphate => 1-Phosphatidyl-D-myo-inositol 4,5-bisphosphate. ATP + 1-Phosphatidyl-1D-myo-inositol 5-phosphate <=> ADP + 1-Phosphatidyl-D-myo-inositol 4,5-bisphosphate (R05803, EC 2.7.1.149). Catalysed by 1-phosphatidylinositol-5-phosphate 4-kinase: pip4k2aa (133423656), 133449434, 133450288, pip4k2ca (133456633).
* 1-Phosphatidyl-D-myo-inositol 4,5-bisphosphate => Phosphatidylinositol-3,4,5-trisphosphate. ATP + 1-Phosphatidyl-D-myo-inositol 4,5-bisphosphate <=> ADP + Phosphatidylinositol-3,4,5-trisphosphate (R04545, EC 2.7.1.153). Catalysed by phosphatidylinositol-4,5-bisphosphate 3-kinase catalytic subunit alpha/beta/delta: zgc:158659 (133420181), pik3cb (133441578), 133453039, pik3cd (133457284), 133458579; phosphatidylinositol-4,5-bisphosphate 3-kinase catalytic subunit gamma: pik3cg (133424235), si:rp71-17i16.5 (133457512).
* Phosphatidylinositol-3,4,5-trisphosphate => 1-Phosphatidyl-1D-myo-inositol 3,4-bisphosphate. Phosphatidylinositol-3,4,5-trisphosphate + H2O <=> 1-Phosphatidyl-1D-myo-inositol 3,4-bisphosphate + Orthophosphate (R09827, EC 3.1.3.36, 3.1.3.86). Catalysed by inositol polyphosphate 5-phosphatase INPP5B/F: inpp5b, ocrl; phosphatidylinositol-3,4,5-trisphosphate 5-phosphatase 1: inpp5d (133458068); phosphatidylinositol-3,4,5-trisphosphate 5-phosphatase 2: inppl1a (133441671), inppl1b (133447074); inositol polyphosphate 5-phosphatase INPP5E: inpp5e.
* 1-Phosphatidyl-1D-myo-inositol 3,5-bisphosphate => 1-Phosphatidyl-1D-myo-inositol 3-phosphate. 1-Phosphatidyl-1D-myo-inositol 3,5-bisphosphate + H2O <=> 1-Phosphatidyl-1D-myo-inositol 3-phosphate + Orthophosphate (R12124, EC 3.1.3.-). Catalysed by phosphatidylinositol 3,5-bisphosphate 5-phosphatase: fig4a (133464607).
* 1-Phosphatidyl-1D-myo-inositol 4-phosphate => 1-Phosphatidyl-D-myo-inositol. 1-Phosphatidyl-1D-myo-inositol 4-phosphate + H2O <=> 1-Phosphatidyl-D-myo-inositol + Orthophosphate (R11680, EC 3.1.3.-). Catalysed by phosphatidylinositol 4-phosphatase: 133424527, 133440833, sacm1la (133460531); phosphatidylinositol 4-phosphatase: inpp5f (133463948).
* D-myo-Inositol 1,4,5-trisphosphate => 1D-myo-Inositol 1,4-bisphosphate. D-myo-Inositol 1,4,5-trisphosphate + H2O <=> 1D-myo-Inositol 1,4-bisphosphate + Orthophosphate (R03394, EC 3.1.3.56). Catalysed by inositol polyphosphate 5-phosphatase INPP5A: inpp5l, 133463714; inositol polyphosphate 5-phosphatase INPP5J/K: 133441391, inpp5jb, inpp5ja, inpp5kb.
* 1D-myo-Inositol 1,4-bisphosphate => myo-Inositol 4-phosphate. 1D-myo-Inositol 1,4-bisphosphate + H2O <=> myo-Inositol 4-phosphate + Orthophosphate (R03393, EC 3.1.3.57). Catalysed by inositol polyphosphate 1-phosphatase: inpp1.
* 1D-myo-Inositol 1,3,4,5-tetrakisphosphate => D-myo-Inositol 1,4,5-trisphosphate. 1D-myo-Inositol 1,3,4,5-tetrakisphosphate + H2O <=> D-myo-Inositol 1,4,5-trisphosphate + Orthophosphate (R03434, EC 3.1.3.62). Catalysed by multiple inositol-polyphosphate phosphatase / 2,3-bisphosphoglycerate 3-phosphatase: minpp1b (133418997), 133464046.
* 1D-myo-Inositol 1,3,4-trisphosphate => 1D-myo-Inositol 1,3,4,5-tetrakisphosphate. ATP + 1D-myo-Inositol 1,3,4-trisphosphate <=> ADP + 1D-myo-Inositol 1,3,4,5-tetrakisphosphate (R03428, EC 2.7.1.159). Catalysed by inositol-1,3,4-trisphosphate 5/6-kinase / inositol-tetrakisphosphate 1-kinase: itpk1b.
* Phytic acid => 1-Diphosinositol pentakisphosphate. ATP + Phytic acid <=> ADP + 1-Diphosinositol pentakisphosphate (R05799, EC 2.7.4.24). Catalysed by inositol-hexakisphosphate/diphosphoinositol-pentakisphosphate 1-kinase: 133443663, ppip5k1a (133458593).
* 5-PP-InsP5 => 1D-myo-Inositol 1,5-bis(diphosphate) 2,3,4,6-tetrakisphosphate. ATP + 5-PP-InsP5 <=> ADP + 1D-myo-Inositol 1,5-bis(diphosphate) 2,3,4,6-tetrakisphosphate (R08964, EC 2.7.4.24). Catalysed by inositol-hexakisphosphate/diphosphoinositol-pentakisphosphate 1-kinase: 133443663, ppip5k1a.
* D-myo-Inositol 1,3-bisphosphate => Inositol 1-phosphate. D-myo-Inositol 1,3-bisphosphate + H2O <=> Inositol 1-phosphate + Orthophosphate (R03330, EC 3.1.3.64). Catalysed by myotubularin: mtm1.
* 1D-myo-Inositol 3,4,5,6-tetrakisphosphate <=> 1D-myo-Inositol 1,3,4,5,6-pentakisphosphate. ATP + 1D-myo-Inositol 3,4,5,6-tetrakisphosphate <=> ADP + 1D-myo-Inositol 1,3,4,5,6-pentakisphosphate (R03479, EC 2.7.1.134). Catalysed by inositol-1,3,4-trisphosphate 5/6-kinase / inositol-tetrakisphosphate 1-kinase: itpk1b.
* D-Glucose 6-phosphate <=> 1D-myo-Inositol 3-phosphate (R07324, EC 5.5.1.4). Catalysed by myo-inositol-1-phosphate synthase: 133462024.

Name of this pathway: Inositol phosphate metabolism - Cololabis saira (Pacific saury)
KEGG pathway csai00562
Class: Metabolism > Carbohydrate metabolism

## Modules complete in this genome
* Inositol phosphate metabolism, PI=> PIP2 => Ins(1,4,5)P3 => Ins(1,3,4,5)P4 (M00130)
* Inositol phosphate metabolism, Ins(1,3,4)P3 => phytate (M00132)
